Phospholipid metabolism in Ereboglobus luteus

Class: Lipid metabolism. Proteins placed by automatic annotation (unreviewed entries).

Member: acyl phosphate:glycerol-3-phosphate acyltransferase (EC 2.3.1.275). Genes: plsY (CKA38_02480, A0A2U8E0C1), plsY (CKA38_06975, A0A2U8E7I3)
  an acyl phosphate + sn-glycerol 3-phosphate = a 1-acyl-sn-glycero-3-phosphate + phosphate [RHEA:34075]
Member: phosphate acyltransferase (EC 2.3.1.274). Genes: plsX (CKA38_08205, A0A2U8E2X7)
  a fatty acyl-[ACP] + phosphate = an acyl phosphate + holo-[ACP] [RHEA:42292]
